Organism: Physcomitrium patens
Source: MapMan bin assignment (MapMan store resource 542)

Amylase activities (13):
pp3c22_22380v3.1, pp3c6_10130v3.1, pp3c17_1120v3.1, pp3c16_11260v3.1, pp3c2_3670v3.1, pp3c4_15970v3.1, pp3c13_20160v3.1, pp3c25_2760v3.1, pp3c22_9700v3.1, pp3c24_12160v3.1, pp3c5_22190v3.1, pp3c11_6560v3.1, pp3c21_19790v3.1

Activities (2):
pp3c13_17460v3.1 pp3c3_14050v3.1

Plastidial glucanotransferase (3):
pp3c20_17800v3.1, pp3c6_28760v3.1, pp3c8_6000v3.1

Plastidial alpha-glucan phosphorylase (3):
pp3c6_14860v3.1, pp3c1_12800v3.1, pp3c6_24700v3.1

MapMan bin: Carbohydrate metabolism > starch metabolism > degradation > hydrolysis and phosphorolysis
Identifier: 3.2.3.3
Parent bin: Carbohydrate metabolism > starch metabolism > degradation
Child terms with annotated genes: Carbohydrate metabolism > starch metabolism > degradation > hydrolysis and phosphorolysis > amylase activities (13); Carbohydrate metabolism > starch metabolism > degradation > hydrolysis and phosphorolysis > starch-debranching activities (2); Carbohydrate metabolism > starch metabolism > degradation > hydrolysis and phosphorolysis > plastidial glucanotransferase (DPE1) (3); Carbohydrate metabolism > starch metabolism > degradation > hydrolysis and phosphorolysis > plastidial alpha-glucan phosphorylase (PHS1) (3)
